MapMan bin: Phytohormone action > signalling peptides > NCRP (non-cysteine-rich-peptide) category > CIF-peptide activity > CIF-precursor polypeptide
Species: Arabidopsis thaliana
Database: MapMan bin assignment (PLAZA 5.0)
Identifier: 11.10.1.4.2
Parent bin: Phytohormone action > signalling peptides > NCRP (non-cysteine-rich-peptide) category > CIF-peptide activity

Genes assigned to this bin (3):
- AT1G28375 (uncharacterized protein)
- AT2G16385 (aspartate carbamoyltransferase)
- AT5G04030 (uncharacterized protein)
